# alpha-Linolenic acid metabolism - Acinetobacter pseudolwoffii XMC5X702
KEGG pathway apse00592
Organism: Acinetobacter pseudolwoffii XMC5X702 (Prokaryotes > Bacteria > other Gammaproteobacteria > Moraxellales)
Projected from a reference pathway through KEGG orthologs, so not all of it need apply to this organism.
Only part of this genome's gene assignments is listed here.
Class: Metabolism > Lipid metabolism

## Reactions
  3-Oxo-OPC8-CoA => OPC6-CoA. OPC6-CoA + Acetyl-CoA <=> CoA + 3-Oxo-OPC8-CoA (R07891, EC 2.3.1.16). Catalysed by acetyl-CoA acyltransferase: fadA (LDO52_13210).
  3-Oxo-OPC6-CoA => OPC4-CoA. OPC4-CoA + Acetyl-CoA <=> CoA + 3-Oxo-OPC6-CoA (R07895, EC 2.3.1.16). Catalysed by acetyl-CoA acyltransferase: fadA.
  3-Oxo-OPC4-CoA => (+)-7-Isojasmonic acid CoA. (+)-7-Isojasmonic acid CoA + Acetyl-CoA <=> CoA + 3-Oxo-OPC4-CoA (R07899, EC 2.3.1.16). Catalysed by acetyl-CoA acyltransferase: fadA.
